MapMan bin: Solute transport > primary active transport > ABC-type transporter superfamily > ABC group-1 transporter activities > ABC1 subfamily-B transporter activities > ABCB-type transporter *(MDR/PGP)
Species: Solanum tuberosum
Database: MapMan bin assignment (Mercator4 v7, UniTato)
Identifier: 24.1.3.1.1.1
Parent bin: Solute transport > primary active transport > ABC-type transporter superfamily > ABC group-1 transporter activities > ABC1 subfamily-B transporter activities

Genes assigned to this bin (14):
- Soltu.DM.02G032330
- LOC102595609 (ABC transporter B family member 15-like)
- Soltu.DM.02G031820
- Soltu.DM.04G007260
- Soltu.DM.02G014400
- Soltu.DM.09G005360
- Soltu.DM.11G021730
- Sotub12g023320
- Soltu.DM.06G000380
- Soltu.DM.08G022530
- Soltu.DM.02G014390
- Soltu.DM.11G021720
- PGSC0003DMG400011612
- Soltu.DM.03G000960
